Organism: Neomesorhizobium albiziae. Proteins placed by automatic annotation (unreviewed entries).

Sub-pathway: glutaryl-CoA from L-lysine
Step 6 of 6: dihydrolipoyllysine-residue succinyltransferase (EC 2.3.1.61). Genes: SAMN04488498_104111 (A0A1I3Y0T0)
  N(6)-[(R)-dihydrolipoyl]-L-lysyl-[protein] + succinyl-CoA = N(6)-[(R)-S(8)-succinyldihydrolipoyl]-L-lysyl-[protein] + CoA [RHEA:15213]

Pathway: L-lysine degradation via saccharopine pathway (amino-acid degradation) in Neomesorhizobium albiziae.
